EMBL GEMs Nevskia soli DSM 19509: Folate Metabolism
Organism: Nevskia soli DSM 19509
9 reactions and 9 genes.
The model file names no subsystems; reactions are grouped by the subsystem or pathway that their identifiers have in BiGG, VMH, KEGG or MetaCyc, so a group may be only a fragment of its pathway.

1. Glycolaldehyde dehydrogenase, EC 1.2.1.21
   Glycolaldehyde + H2O + Nicotinamide adenine dinucleotide → Glycolate + 2 H+ + Nicotinamide adenine dinucleotide - reduced  (cytosol)
   Genes: WP_029919771.1 or WP_029921875.1 or WP_029923203.1

2. Methylenetetrahydrofolate dehydrogenase (NADP), EC 1.5.1.5
   5,10-Methylenetetrahydrofolate + Nicotinamide adenine dinucleotide phosphate ⇌ 5,10-Methenyltetrahydrofolate + Nicotinamide adenine dinucleotide phosphate - reduced  (cytosol)
   Genes: WP_029922861.1

3. Methenyltetrahydrofolate cyclohydrolase, EC 3.5.4.9
   H2O + 5,10-Methenyltetrahydrofolate ⇌ 10-Formyltetrahydrofolate + H+  (cytosol)
   Genes: WP_029922861.1

4. Formyltetrahydrofolate deformylase, EC 3.5.1.10
   10-Formyltetrahydrofolate + H2O → Formate + H+ + 5,6,7,8-Tetrahydrofolate  (cytosol)
   Genes: WP_029920893.1

5. Tetrahydrofolate aminomethyltransferase, EC 2.1.2.10
   H2O + 5,10-Methenyltetrahydrofolate → 5-Formyltetrahydrofolate + H+  (cytosol)
   Genes: WP_029922886.1

6. Aminomethyltransferase, EC 2.1.2.10
   5-Formyltetrahydrofolate + H+ → H2O + 5,10-Methenyltetrahydrofolate  (cytosol)
   Genes: WP_084182788.1

7. 5 10 methylenetetrahydrofolatereductase  NADPH, EC 1.5.1.20
   2 H+ + 5,10-Methylenetetrahydrofolate + Nicotinamide adenine dinucleotide phosphate - reduced → 5-Methyltetrahydrofolate + Nicotinamide adenine dinucleotide phosphate  (cytosol)
   Genes: WP_029923383.1

8. Dihydrofolate reductase
   7,8-Dihydrofolate + Nicotinamide adenine dinucleotide phosphate ⇌ Nicotinamide adenine dinucleotide phosphate - reduced + Folate  (cytosol)
   Genes: WP_029921279.1

9. Folate reductase, EC 1.5.1.3
   Nicotinamide adenine dinucleotide phosphate - reduced + Folate → 7,8-Dihydrofolate + Nicotinamide adenine dinucleotide phosphate  (cytosol)
   Genes: WP_029921279.1

Genes: WP_029921279.1, WP_084182788.1, WP_029920893.1, WP_029919771.1, WP_029921875.1, WP_029923203.1, WP_029922861.1, WP_029923383.1, WP_029922886.1